One subsystem of AGORA2 Bacteroides fragilis str 3986 T B 9, a genome-scale metabolic model of Bacteroides fragilis str 3986 T B 9, version 2.01: 16 reactions and 20 genes.

1. aconitase (half-reaction A, Citrate hydro-lyase), EC 4.2.1.3
   Citrate <=> cis-Aconitate + H2O  (cytosol)
   Genes: unknown gene and M083_RS05845
   MetaNetX MNXR443

2. aconitase (half-reaction B, Isocitrate hydro-lyase), EC 4.2.1.3
   cis-Aconitate + H2O <=> Isocitrate  (cytosol)
   Genes: M083_RS05845 and unknown gene
   MetaNetX MNXR30609

3. isocitrate dehydrogenase NAD, EC 1.1.1.41
   Isocitrate + NAD+ <=> 2-Oxoglutarate + CO2 + NADH  (cytosol)
   MetaNetX MNXR31728

4. isocitrate dehydrogenase (NADP), EC 1.1.1.42
   Isocitrate + NADP+ <=> 2-Oxoglutarate + CO2 + NADPH  (cytosol)

5. 2-oxoglutarate synthase (rev), EC 1.2.7.3
   CO2 + Reduced ferredoxin + Succinyl-CoA <=> 2-Oxoglutarate + CoA + Oxidized ferredoxin + H+  (cytosol)
   Genes: (M083_RS02260 or M083_RS14195 or M083_RS13765) or (M083_RS14205 or M083_RS13775) or (M083_RS14200 or M083_RS02255 or M083_RS13770) or (M083_RS13760 or M083_RS14190)
   MetaNetX MNXR84838

6. Oxaloacetate synthase, reversible, EC 2.3.3.1, 2.3.3.3, 4.1.3.7
   Citrate + CoA + H+ <=> Acetyl-CoA + H2O + Oxaloacetate  (cytosol)
   Genes: M083_RS05855
   MetaNetX MNXR1298

7. Malate Dehydrogenase, EC 1.1.1.299, 1.1.1.37
   L-malate + NAD+ <=> H+ + NADH + Oxaloacetate  (cytosol)
   Genes: M083_RS18935 or M083_RS04830
   Rhea 21435; KEGG R00342; MetaNetX MNXR101439

8. phosphoenolpyruvate carboxykinase, EC 4.1.1.49
   ATP + Oxaloacetate <=> ADP + CO2 + Phosphoenolpyruvate  (cytosol)
   Genes: M083_RS02235
   MetaNetX MNXR4383

9. succinate dehyrdogenase, EC 1.3.99.1
   FADH2 + Ubiquinone-8 <=> FAD + Ubiquinol-8  (cytosol)
   Genes: M083_RS01810 and M083_RS01815
   MetaNetX MNXR84240

10. fumarate reductase, EC 1.3.99.1
   Fumarate + Menaquinol 8 => Menaquinone 8 + Succinate  (cytosol)
   Genes: M083_RS01815 or (M083_RS01810 and M083_RS01815)
   MetaNetX MNXR26704

11. succinate dehydrogenase, EC 1.3.5.2
   FAD + Succinate <=> FADH2 + Fumarate  (cytosol)
   Genes: M083_RS01810 and unknown gene and M083_RS01815
   MetaNetX MNXR82874

12. fumarate reductase, EC 1.3.99.1
   2-Demethylmenaquinol 8 + Fumarate => 2-Demethylmenaquinone 8 + Succinate  (cytosol)
   Genes: M083_RS01815 or (M083_RS01815 and M083_RS01810)
   MetaNetX MNXR69006

13. succinate dehydrogenase (irreversible), EC 1.3.5.2
   Ubiquinone-8 + Succinate => Fumarate + Ubiquinol-8  (cytosol)
   Genes: M083_RS01815 or (M083_RS01810 and M083_RS01815)
   MetaNetX MNXR69008

14. fumarate reductase, EC 1.3.99.1
   Fumarate + Ubiquinol-8 => Ubiquinone-8 + Succinate  (cytosol)

15. succinyl-CoA synthetase (ADP-forming), EC 6.2.1.5
   ATP + CoA + Succinate <=> ADP + phosphate + Succinyl-CoA  (cytosol)
   Genes: M083_RS11345 and M083_RS11350
   MetaNetX MNXR4958

16. Fumarase, EC 4.2.1.2
   Fumarate + H2O <=> L-malate  (cytosol)
   Genes: M083_RS18390
   Rhea 12463; KEGG R01082; MetaNetX MNXR99705

Subsystem: Citric acid cycle